A pathway in Mus musculus.

Interactions (the order is not curated; it follows the arrows of the diagram):
1. [PE-Induced Senescence] stimulates (NADP+, NADPH)
2. [Oncogene Induced Senescence] inhibits (NADP+, NADPH)
3. [Oncogene Induced Senescence] stimulates G6pd2 (In senescent cells, an upregulation of this rate-limiting enzyme takes place; Type your comment here; PMID 28467092)
4. G6pd2 inhibits Trp53 (Upregulated levels of G6PDH correlated with decreased p53 levels and increased PPP activity.)
5. Trp53 inhibits [Glycolysis] (P53 lowers glycolysis by lowering the level of fructose-2,6-biphosphatase, a powerful allosteric modulator of PFK1. As a result the glycolytic intermediates are diverted to either the oxidative or non-oxidative branch of the PPP)
6. [Glycolysis] leads to D-Glucose-6-Phosphate
7. [Glycolysis] leads to D-Fructose-6-Phosphate (dashed line; Non-oxidative Branch)
8. [Glycolysis] leads to D-glyceraldehyde-3-phosphate (dashed line)
9. D-Glucose-6-Phosphate + NADP+ is converted to D-glucono-1,5-lactone-6-phosphate + H+ + NADPH (catalysed by G6pd2; stimulated by (NADP+, NADPH) (itself with Lower levels of the NADP+/NADPH ratio upregulate the regenartion of NADPH.); Oxidative Branch)
10. D-glucono-1,5-lactone-6-phosphate is converted to 6-Phospho-D-gluconate (catalysed by Pgls)
11. 6-Phospho-D-gluconate + NADP+ leads to Rpe + [CO2] + NADPH + H+ (catalysed by 6-phosphogluconolactonate dehydrogenase; stimulated by NADPH (itself with Lower levels of the NADP+/NADPH ratio upregulate the regenartion of NADPH.))
12. Rpe leads to D-Xylulose-5-phosphate (catalysed by Rpe)
13. Rpe leads to D-Ribose-5-phosphate (catalysed by Rpia)
14. D-Xylulose-5-phosphate leads to Tkt
15. Tkt leads to D-glyceraldehyde-3-phosphate
16. Tkt leads to D-sedoheptulose-7-phosphate
17. D-glyceraldehyde-3-phosphate leads to Taldo1
18. Taldo1 leads to D-Erythrose-4-phosphate
19. Taldo1 leads to D-Fructose-6-Phosphate
20. D-sedoheptulose-7-phosphate leads to Taldo1
21. Tkt leads to D-Xylulose-5-phosphate
22. Tkt leads to D-Fructose-6-Phosphate
23. Tkt leads to D-Erythrose-4-phosphate
24. D-Fructose-6-Phosphate leads to [Glycolysis] (dashed line)
25. D-Fructose-6-Phosphate leads to Tkt
26. D-Fructose-6-Phosphate is converted to D-Fructose-6-Phosphate
27. D-glyceraldehyde-3-phosphate leads to [Glycolysis] (dashed line)
28. D-glyceraldehyde-3-phosphate leads to 2-deoxy-D-ribose-5-phosphate (catalysed by Dera)
29. D-Ribose-5-phosphate is converted to D-ribose-1-phosphate (catalysed by Phosphoglucomutase)
30. D-Ribose-5-phosphate + ATP is converted to 5-phospho-D-ribose-1-pyrophosphoric acid + AMP (catalysed by Prps1l1)
31. D-Ribose-5-phosphate leads to Tkt
32. 5-phospho-D-ribose-1-pyrophosphoric acid leads to [Purine metabolism] (dashed line)
33. [Purine metabolism] leads to D-ribose-1-phosphate (dashed line)
34. [Pyrimidine metabolism] leads to 5-phospho-D-ribose-1-pyrophosphoric acid (dashed line)
35. acetaldehyde leads to 2-deoxy-D-ribose-5-phosphate

Genes and proteins (9): Rpe, Taldo1, Trp53, Prps1l1, G6pd2, Tkt, Dera, Rpia, Pgls

Metabolites: H+ (CHEBI:15378), AMP (CHEBI:16027), NADPH (HMDB00221), D-Fructose-6-Phosphate (Wikidata Q27096303), [CO2] (CHEBI:16526), D-Glucose-6-Phosphate (CAS 59-56-3), D-sedoheptulose-7-phosphate (CAS 2646-35-7), acetaldehyde (CHEBI:15343), D-glucono-1,5-lactone-6-phosphate (CAS 2641-81-8), D-Erythrose-4-phosphate (CAS 585-18-2), NADP+ (CHEBI:18009), D-Ribose-5-phosphate (CAS 3615-55-2), 5-phospho-D-ribose-1-pyrophosphoric acid, D-glyceraldehyde-3-phosphate (CHEBI:70817), D-glyceraldehyde-3-phosphate (Wikidata Q26992303), D-Xylulose-5-phosphate (CHEBI:16332), 2-deoxy-D-ribose-5-phosphate, D-ribose-1-phosphate (CHEBI:48462), 6-Phospho-D-gluconate (CHEBI:48928), ATP (CHEBI:30616)

Pathway name: Pentose phosphate pathway in senescent cells
Mus musculus pathway, WikiPathways WP5043
This pathway was inferred from Homo sapiens pathway WP5043.gpml (WP5043_r120456) with a 84.0% conversion rate.
Classified as: pentose phosphate pathway

The pentose phosphate pathway is an important route for glucose oxidation. This pathway is divided over 2 different branches; the non-oxidative and the oxidative. The oxidative branch supports the regeneration of reduced NADPH, while converting glucose-6-phosphate into ribulose-5-phosphate and CO2 in an unidirectional way. This branch is also linked to glycolysis at the glucose-6-phosphate level, while the non-oxidative branch is linked to glycolysis in a bidirectional way, depending on the availability of the intermediates glyceraldehyde-3-phosphate and fructose-6-phosphate. This non-oxidative branch converts pentose phosphates into phosphorylated ketones and aldoses (Almeida et al., 2018). During this process, ribose-5-phosphate is produced, which is an important precursor for nucleotide synthesis. The regeneration of the NADPH by the oxidative branch, is regulated by the NADP+/NADPH ratio. When this ratio is lower, due to lower levels of NADPH, the regeneration of NADPH is stimulated in order to maintain the balance (Clement et al., 2019). In case of senescence, OIS heightens this ratio, while proliferative exhaustion-induced senescence lowers this ratio. Furthermore, p53 lowers glycolysis by lowering the level of fructose-2,6-bisphosphate. The PPP is also upregulated due to oxidative stress and by conditions of low stress induced by P53, which is symptomatic of PE-induced senescence (Zhang et al., 2016).  Another study by Wu et al. (2017) showed that one of the rate-limiting enzymes, 6-phosphogluconate dehydrogenase (6PGDH), is upregulated in OIS, due to which the PPP is also upregulated again.

Linked pathways: PE-Induced Senescence; Oncogene Induced Senescence; Pyrimidine metabolism; Purine metabolism; Glycolysis
References:
- Clement J et al. (2019) The Plasma NAD+Metabolome Is Dysregulated in "Normal" Aging. Rejuvenation Res. PMID 30124109
- Wu M et al. (2017) Metabolomics-Proteomics Combined Approach Identifies Differential Metabolism-Associated Molecular Events between Senescence and Apoptosis. J Proteome Res. PMID 28467092
- Ana S. Almeide et al. (2018) Improvement of neuronal differentiation by carbon monoxide: Role of pentose phosphate pathway Elsevier.
- Zhang ZZ et al. (2016) Glutathione Depletion, Pentose Phosphate Pathway Activation, and Hemolysis in Erythrocytes Protecting Cancer Cells from Vitamin C-induced Oxidative Stress. J Biol Chem. PMID 27660392
- Birgit Veldman (2020) Metabolic hallmarks of cellular senescence: highlighting the role of intracellular pathways in various senescent phenotypes .